One subsystem of EMBL GEMs Litoreibacter janthinus DSM 26921, a genome-scale metabolic model of Litoreibacter janthinus DSM 26921: 17 reactions and 9 genes.
The model file names no subsystems; reactions are grouped by the subsystem or pathway that their identifiers have in BiGG, VMH, KEGG or MetaCyc, so a group may be only a fragment of its pathway.

- L-Lysine + O2 => CO2 + H+ + H2O + 5-Aminopentanamide in the cytosol. Lysine oxygenase (EC 1.13.12.2), no gene assigned.
- H2O + 5-Aminopentanamide => 5-Aminopentanoate + Ammonia in the cytosol. APENTAMAH (EC 3.5.1.30), no gene assigned.
- 2-Oxoglutarate + 5-Aminopentanoate <=> L-Glutamate + 5-Oxopentanoate in the cytosol. 5-aminopentanoate:2-oxoglutarate aminotransferase (EC 2.6.1.48), no gene assigned.
- L-Glutamate + 2 Oxoadipate <=> 2-Oxoglutarate + L 2 Aminoadipate in the cytosol. 2 aminoadipate transaminase (EC 2.6.1.39), no gene assigned.
- 2-Oxoglutarate + D-Lysine <=> D-Glutamate + 6-Amino-2-oxohexanoate in the cytosol. D Lysine2 oxoglutarate aminotransferase, encoded by WP_090211657.1.
- 6-Amino-2-oxohexanoate <=> H2O + Delta1-Piperideine-2-carboxylate in the cytosol. PPD2CSPp spontaneous cyclization reaction, no gene assigned.
- H+ + NADPH + Delta1-Piperideine-2-carboxylate => NADP+ + L-Pipecolate in the cytosol. L PipecolateNADP 2 oxidoreductase (EC 1.5.1.21), encoded by WP_090215721.1.
- O2 + L-Pipecolate => H+ + Hydrogen peroxide + 2,3,4,5-Tetrahydropyridine-2-carboxylate in the cytosol. L Pipecolateoxygen 1 6 oxidoreductase (EC 1.5.3.7), no gene assigned.
- H+ + H2O + 2,3,4,5-Tetrahydropyridine-2-carboxylate <=> L 2 Aminoadipate 6 semialdehyde in the cytosol. AAPSAS (EC 1.2.1.31, 1.4.1.18), no gene assigned.
- H2O + NAD+ + L 2 Aminoadipate 6 semialdehyde => 2 H+ + NADH + L 2 Aminoadipate in the cytosol. L-aminoadipate-semialdehyde dehydrogenase (NADH) (EC 1.2.1.31), no gene assigned.
- Pyruvate + D-Lysine <=> D-Alanine + 6-Amino-2-oxohexanoate in the cytosol. D Lysinepyruvate aminotransferase, encoded by WP_090211657.1.
- H2O + NAD+ + 5-Oxopentanoate => 2 H+ + NADH + Glutarate in the cytosol. Glutarate-semialdehyde:NAD+ oxidoreductase (EC 1.2.1.20), encoded by WP_021101227.1 or WP_090213173.1 or WP_090216206.1.
- ATP + CoA + Glutarate => ADP + Phosphate + Glutaryl-CoA in the cytosol. Glutaryl-CoA synthetase (EC 6.2.1.6), encoded by WP_090214112.1.
- FAD + H+ + Glutaryl-CoA => Crotonoyl-CoA + CO2 + FADH2 in the cytosol. Glutaryl-CoA dehydrogenase (citosol) (EC 1.3.99.7), encoded by WP_090216646.1.
- L-Lysine <=> D-Lysine in the cytosol. Lysine racemase (EC 5.1.1.9), no gene assigned.
- H+ + 2 Oxoadipate + Lipoamide => CO2 + S-Glutaryldihydrolipoamide in the cytosol. 2 Oxoadipatelipoamde 2 oxidoreductase decarboxylating and acceptor succinylating (EC 1.2.4.2), encoded by WP_090214101.1.
- CoA + S-Glutaryldihydrolipoamide => Dihydrolipoamide + Glutaryl-CoA in the cytosol. Glutaryl CoAdihydrolipoamide S succinyltransferase (EC 2.3.1.61), encoded by WP_090214104.1.

Subsystem: Lysine metabolism